Organism: Flavobacterium rakeshii. Proteins placed by automatic annotation (unreviewed entries).

Sub-pathway: FAD from FMN
Step 1 of 1: FAD synthase (EC 2.7.7.2); riboflavin kinase (EC 2.7.1.26). Genes: GN157_14300 (A0A6N8HGL0)
  FMN + ATP + H(+) = FAD + diphosphate [RHEA:17237]
  riboflavin + ATP = FMN + ADP + H(+) [RHEA:14357]

Pathway: FAD biosynthesis (cofactor biosynthesis) in Flavobacterium rakeshii.
